Protoporphyrin-IX biosynthesis in Plasmopara halstedii

Class: Porphyrin-containing compound metabolism. Proteins placed by automatic annotation (unreviewed entries).

Sub-pathway: 5-aminolevulinate from glycine
Step 1 of 1: 5-aminolevulinate synthase (EC 2.3.1.37). Genes: A0A0P1B4S2
  succinyl-CoA + glycine + H(+) = 5-aminolevulinate + CO2 + CoA [RHEA:12921]

Sub-pathway: coproporphyrinogen-III from 5-aminolevulinate
Step 1 of 4: porphobilinogen synthase (EC 4.2.1.24). Genes: A0A0P1B5Z2
  2 5-aminolevulinate = porphobilinogen + 2 H2O + H(+) [RHEA:24064]
Step 2 of 4: hydroxymethylbilane synthase (EC 2.5.1.61). Genes: A0A0P1B328
  4 porphobilinogen + H2O = hydroxymethylbilane + 4 NH4(+) [RHEA:13185]
Step 4 of 4: uroporphyrinogen decarboxylase (EC 4.1.1.37). Genes: A0A0P1AG46
  uroporphyrinogen III + 4 H(+) = coproporphyrinogen III + 4 CO2 [RHEA:19865]

Sub-pathway: protoporphyrin-IX from protoporphyrinogen-IX
Step 1 of 1: protoporphyrinogen oxidase (EC 1.3.3.4). Genes: A0A0P1AJG7
  protoporphyrinogen IX + 3 O2 = protoporphyrin IX + 3 H2O2 [RHEA:25576]

Not placed at a step:
Other members. Genes: A0A0P1A9T3, A0A0P1AVX9
